Siroheme biosynthesis in Atopomonas hussainii

Class: Porphyrin-containing compound metabolism. Proteins placed by automatic annotation (unreviewed entries).

Sub-pathway: precorrin-2 from uroporphyrinogen III
Step 1 of 1: uroporphyrinogen-III C-methyltransferase (EC 2.1.1.107); precorrin-2 dehydrogenase (EC 1.3.1.76); sirohydrochlorin ferrochelatase (EC 4.99.1.4). Genes: cysG (SAMN05216214_108201, A0A1H7MVV4)
  uroporphyrinogen III + 2 S-adenosyl-L-methionine = precorrin-2 + 2 S-adenosyl-L-homocysteine + H(+) [RHEA:32459]
  precorrin-2 + NAD(+) = sirohydrochlorin + NADH + 2 H(+) [RHEA:15613]
  siroheme + 2 H(+) = sirohydrochlorin + Fe(2+) [RHEA:24360]

Not placed at a step:
Other members. Genes: SAMN05216214_10642 (A0A1H7KPI3), SAMN05216214_114104 (A0A1H7RDJ7)
